Cobalamine/B12 biosynthesis in Antarcticibacterium flavum JB01H24

Genome GCF_006159205.1 (Bacteroidota); 1 of 24 orthologous groups present.

- PduO, Cob(II)alamin adenosyltransferase (COG2096; EC 2.5.1.17): FHG64_RS04715 (WP_139065339.1, 191 aa)
  (1) 2 cob(II)alamin + reduced [electron-transfer flavoprotein] + 2 ATP = 2 adenosylcob(III)alamin + 2 triphosphate + oxidized [electron-transfer flavoprotein] + 3 H(+). (2) 2 cob(II)yrinate a,c diamide + reduced [electron-transfer flavoprotein] + 2 ATP = 2 adenosylcob(III)yrinate a,c-diamide + 2 triphosphate + oxidized [electron-transfer flavoprotein] + 3 H(+)
Not found in this genome: CysG (COG0007), CobF (COG2243), CobJ (COG1010), CobM (COG2875), CobK (COG2099), CobL (COG2241), CobL (COG2242), CobH (COG2082), CobB (COG1797), CobN (COG1429), CobT2 (COG4547), BtuR (COG2109), CobQ (COG1492), CbiB (COG1270), CobY (COG2266), CobU (COG2087), CobS (COG0368), CbiK (COG4822), SirB (COG2138), CbiG (COG2073), CbiD (COG1903), CobT (COG2038), CbiZ (COG1865)
